Organism: Methanoregula formicica SMSP, genome GCF_000327485.1 (Euryarchaeota); 6 of 7 orthologous groups of one pathway present.

- SsuD, Pyrimidine monooxygenase RutA (COG2141; EC 1.14.99.46): METFOR_RS12970 (WP_015286613.1, 328 aa)
  (1) uracil + FMNH2 + NADH + O2 = (Z)-3-ureidoacrylate + FMN + NAD(+) + H2O + H(+). (2) thymine + FMNH2 + NADH + O2 = (Z)-2-methylureidoacrylate + FMN + NAD(+) + H2O + H(+)
- PncA, Ureidoacrylate amidohydrolase (COG1335; EC 3.5.1.110): METFOR_RS01130 (WP_015284272.1, 188 aa), METFOR_RS04485 (WP_015284917.1, 174 aa), METFOR_RS08070 (WP_015285632.1, 186 aa), METFOR_RS13525 (WP_015286722.1, 203 aa)
  (1) (Z)-3-ureidoacrylate + H2O + H(+) = (Z)-3-aminoacrylate + NH4(+) + CO2. (2) (Z)-2-methylureidoacrylate + H2O + H(+) = (Z)-2-methylaminoacrylate + NH4(+) + CO2
- RidA, Enamine deaminase RidA (COG0251; EC 3.5.99.10): METFOR_RS05460 (WP_048111187.1, 136 aa)
  (1) 2-iminobutanoate + H2O = 2-oxobutanoate + NH4(+). (2) 2-iminopropanoate + H2O = pyruvate + NH4(+)
- NfnB, Malonic semialdehyde reductase (COG0778; EC 1.1.1.298): METFOR_RS03295 (WP_015284678.1, 251 aa), METFOR_RS11785 (WP_015286377.1, 175 aa), METFOR_RS12215 (WP_015286460.1, 168 aa)
  3-hydroxypropanoate + NADP(+) = 3-oxopropanoate + NADPH + H(+)
- YdfG, 3-hydroxy acid dehydrogenase (COG4221; 1.1.1.298;EC 1.1.1.381): METFOR_RS08550 (WP_015285730.1, 271 aa)
  3-hydroxypropanoate + NADP(+) = 3-oxopropanoate + NADPH + H(+); L-allo-threonine + NADP(+) = aminoacetone + CO2 + NADPH
- RutF, NADH-flavin reductase (COG1853; EC 1.5.1.42): METFOR_RS09190 (WP_048110908.1, 186 aa)
  FMNH2 + NAD(+) = FMN + NADH + 2 H(+)
Not found in this genome: UraA (COG2233)

Pathway or system: Pyrimidine degradation.
